Pyridoxal phosphate biosynthesis in Chondromyces crocatus Cm c5

Genome GCF_001189295.1 (Myxococcota); 3 of 8 orthologous groups present.

- PdxB, 4-phosphoerythronate dehydrogenase (COG1052; EC 1.1.1.290): CMC5_RS14400 (WP_050430961.1, 338 aa)
- pdxA, 4-hydroxy-L-threonine phosphate dehydrogenase PdxA (COG1995; EC 1.1.1.262): CMC5_RS35455 (WP_050434548.1, 336 aa)
- pdxJ, Pyridoxine 5'-phosphate synthase PdxJ (COG0854; EC 2.6.99.2): CMC5_RS35815 (WP_050434606.1, 243 aa)
Not found in this genome: dxs (COG1154), pdxK (COG2240), pdxH (COG0259), SNZ1 (COG0214), SNZ2 (COG0311)
